# Solute transport > carrier-mediated transport > APC superfamily > NCS-1 family > nucleobase cation transporter (PLUTO)

Organism: Lonicera japonica
Source: MapMan bin assignment (PLAZA 5.0)

Genes assigned to this bin (1):
- Lj2P123T37

Identifier: 24.2.3.2.1
Parent bin: Solute transport > carrier-mediated transport > APC superfamily > NCS-1 family
